A KEGG organism pathway
Organism: Thermoplasma volcanium (Prokaryotes > Archaea > Thermoplasmatota > Thermoplasma)
Derived from the reference map by orthology, which does not show that the pathway is active here.

[Reactions]
- L-Tyrosine <=> 3-(4-Hydroxyphenyl)pyruvate. L-Tyrosine + 2-Oxoglutarate <=> 3-(4-Hydroxyphenyl)pyruvate + L-Glutamate (R00734, EC 2.6.1.1, 2.6.1.9). Catalysed by aspartate aminotransferase: TVG0882679, TVG1059341; histidinol-phosphate aminotransferase: TVG0077159.
- Succinate semialdehyde => Succinate. Succinate semialdehyde + NAD+ + H2O <=> Succinate + NADH + H+ (R00713, EC 1.2.1.16). Catalysed by succinate-semialdehyde dehydrogenase / glutarate-semialdehyde dehydrogenase: TVG1347387.
- Succinate semialdehyde => Succinate. Succinate semialdehyde + NADP+ + H2O <=> Succinate + NADPH + H+ (R00714, EC 1.2.1.16, 1.2.1.79). Catalysed by succinate-semialdehyde dehydrogenase / glutarate-semialdehyde dehydrogenase: TVG1347387.

Name of this pathway: Tyrosine metabolism - Thermoplasma volcanium
KEGG pathway tvo00350
Class: Metabolism > Amino acid metabolism
